A KEGG organism pathway
Organism: Shewanella maritima (Prokaryotes > Bacteria > other Gammaproteobacteria > Shewanella)
Projected from a reference pathway through KEGG orthologs, so not all of it need apply to this organism.

Reaction sequence 1
1) Starch => D-Glucose 1-phosphate. Starch + Orthophosphate <=> Amylose + D-Glucose 1-phosphate (R02111, EC 2.4.1.1). Catalysed by glycogen phosphorylase: EXU30_16115; 4-alpha-glucanotransferase: malQ (EXU30_16100); pullulanase: EXU30_04250.
2) D-Glucose 1-phosphate <=> D-Glucose 6-phosphate (R08639, EC 5.4.2.2). Catalysed by phosphoglucomutase: EXU30_19600.

Reaction sequence 2 (genes listed for only part of it)
1) D-Glucose 1-phosphate => ADP-glucose. Reaction R00948. No gene is listed for this step.
2) ADP-glucose => Amylose. ADP-glucose + Amylose <=> ADP + Amylose (R02421, EC 2.4.1.21). Catalysed by starch synthase: EXU30_16125.
3) Amylose <=> Starch (R02110, EC 2.4.1.18). Catalysed by 1,4-alpha-glucan branching enzyme: glgB (EXU30_16105).
4) Starch => Maltodextrin. Starch + n H2O <=> (n+1) Maltodextrin (R11261, EC 3.2.1.68). Catalysed by isoamylase: glgX (EXU30_16110).
5) Maltodextrin <=> 1-alpha-D-[(1->4)-alpha-D-Glucosyl](n-1)-alpha-D-glucopyranoside. Reaction R01824. No gene is listed for this step.
6) 1-alpha-D-[(1->4)-alpha-D-Glucosyl](n-1)-alpha-D-glucopyranoside => alpha,alpha-Trehalose. Reaction R11256. No gene is listed for this step.

Further reactions
* D-Glucose 1-phosphate => UDP-glucose. UTP + D-Glucose 1-phosphate <=> Diphosphate + UDP-glucose (R00289, EC 2.7.7.9). Catalysed by UTP--glucose-1-phosphate uridylyltransferase: galU (EXU30_02655), galU (EXU30_03370).
* D-Glucose 6-phosphate <=> D-Fructose 6-phosphate (R00771, EC 5.3.1.9). Catalysed by glucose-6-phosphate isomerase: EXU30_15595.
* alpha,alpha-Trehalose => alpha,alpha'-Trehalose 6-phosphate. alpha,alpha-Trehalose + Protein N(pi)-phospho-L-histidine <=> alpha,alpha'-Trehalose 6-phosphate + Protein histidine (R02780, EC 2.7.1.201). Catalysed by sugar PTS system EIIA component: EXU30_01030.
* Cellobiose => D-Glucose. Cellobiose + H2O <=> 2 D-Glucose (R00306, EC 3.2.1.21). Catalysed by beta-glucosidase: EXU30_17395; beta-glucosidase: EXU30_17385.
* Cellodextrin => Cellobiose + D-Glucose. Cellodextrin + (n-2) H2O <=> (n-2) D-Glucose + Cellobiose (R02887, EC 3.2.1.21). Catalysed by beta-glucosidase: EXU30_17395; beta-glucosidase: EXU30_17385.
* Starch => D-Glucose. Starch + H2O <=> D-Glucose + Starch (R01790, EC 3.2.1.3). Catalysed by glucoamylase: EXU30_00995.
* Maltose => D-Glucose. Maltose + H2O <=> 2 D-Glucose (R00028, EC 3.2.1.20). Catalysed by alpha-glucosidase: EXU30_00960, EXU30_00985.
* Maltose => Maltose 6'-phosphate. Protein N(pi)-phospho-L-histidine + Maltose <=> Protein histidine + Maltose 6'-phosphate (R04111, EC 2.7.1.208). Catalysed by sugar PTS system EIIA component: EXU30_01030.
* Maltose => D-Glucose + Amylose. Amylose + n D-Glucose <=> n Maltose (R05196, EC 2.4.1.25). Catalysed by 4-alpha-glucanotransferase: malQ.
* Dextrin => D-Glucose. Dextrin + H2O <=> D-Glucose + Dextrin (R01791, EC 3.2.1.3). Catalysed by glucoamylase: EXU30_00995.
* Sucrose => D-Glucose + D-Fructose. Sucrose + H2O <=> D-Fructose + D-Glucose (R00801, EC 3.2.1.20). Catalysed by alpha-glucosidase: EXU30_00960, EXU30_00985.
* Sucrose <=> D-Fructose + D-Glucose 1-phosphate. Sucrose + Orthophosphate <=> D-Fructose + D-Glucose 1-phosphate (R00803, EC 2.4.1.7). Catalysed by sucrose phosphorylase: EXU30_03615.
* beta-D-Glucoside => D-Glucose. beta-D-Glucoside + H2O <=> D-Glucose + ROH (R03527, EC 3.2.1.21). Catalysed by beta-glucosidase: EXU30_17395; beta-glucosidase: EXU30_17385.

This pathway is Starch and sucrose metabolism - Shewanella maritima.
KEGG pathway smai00500
Class: Metabolism > Carbohydrate metabolism

Modules complete in this genome
* Glycogen degradation, glycogen => glucose-6P (M00855)
